Cell wall polysaccharide biosynthesis in Saccharopolyspora phatthalungensis

Class: Cell wall biogenesis. Proteins placed by automatic annotation (unreviewed entries).

Other members. Genes: BJ970_003270 (A0A840Q5J1)
